Path2Models BMID000000141114: Synthesis and degradation of ketone bodies
Organism: Cyanothece sp. (strain PCC 7424)
2 reactions and 2 genes.
The model assigns no subsystems; reactions are grouped by the KEGG pathway of their KEGG reaction, so a group may be only a fragment of its pathway. Arrows are two-way because the pipeline did not curate directions.

1. Acetyl-CoA:acetyl-CoA C-acetyltransferase (MNXR341_i), EC 2.3.1.16, 2.3.1.9
   CoA + acetoacetyl-CoA(4-) <-> 2 acetyl-CoA(4-)  (intracellular)
   Genes: PCC7424_0494

2. (R)-3-Hydroxybutanoate:NAD+ oxidoreductase (MNXR943_i), EC 1.1.1.30
   (R)-3-hydroxybutanoate + NAD(+) <-> H(+) + NADH(2-) + acetoacetate  (intracellular)
   Genes: PCC7424_0442